Organism: Bacteroides caecimuris. Proteins placed by automatic annotation (unreviewed entries).

Sub-pathway: L-leucine from 3-methyl-2-oxobutanoate
Step 1 of 4: 2-isopropylmalate synthase (EC 2.3.3.13). Genes: leuA (A4V03_12895, A0A1C7H3G6)
  3-methyl-2-oxobutanoate + acetyl-CoA + H2O = (2S)-2-isopropylmalate + CoA + H(+) [RHEA:21524]
Step 2 of 4: 3-isopropylmalate dehydratase (EC 4.2.1.33). Genes: A4V03_12885 (A0A1C7H0G6), leuC (A4V03_12890, A0A1C7H1D6)
  (2R,3S)-3-isopropylmalate = (2S)-2-isopropylmalate [RHEA:32287]
Step 3 of 4: 3-isopropylmalate dehydrogenase (EC 1.1.1.85). Genes: A4V03_12875 (A0A1C7H323)
  (2R,3S)-3-isopropylmalate + NAD(+) = 4-methyl-2-oxopentanoate + CO2 + NADH [RHEA:32271]
Step 4 of 4: branched-chain-amino-acid transaminase (EC 2.6.1.42). Genes: A4V03_01450 (A0A1C7GYI1)
  L-isoleucine + 2-oxoglutarate = (S)-3-methyl-2-oxopentanoate + L-glutamate [RHEA:24801]
  L-leucine + 2-oxoglutarate = 4-methyl-2-oxopentanoate + L-glutamate [RHEA:18321]
  L-valine + 2-oxoglutarate = 3-methyl-2-oxobutanoate + L-glutamate [RHEA:24813]

Pathway: L-leucine biosynthesis (amino-acid biosynthesis) in Bacteroides caecimuris.
